Organism: Homo sapiens
Evidence: text mining, prediction, high-throughput screens or automatic expansion of pathway diagrams; not curated as such by hand

Text-mined or predicted regulation:
1. E2F4 (Transcription factor E2F4) regulates transcription of [this gene product] [HTRIdb, PAZAR, DoRothEA confidence D; PMID 17531812]
2. NFATC2 (Nuclear factor of activated T-cells, cytoplasmic 2) induces transcription of [this gene product] [ExTRI; PMID 23105117]
3. Transcription factors without a cited paper, each regulates transcription of [this gene product]: BATF, BCL11A, CDX2, GTF2B, IRF1, IRF4, JUNB, MAFK, MEF2A, NFIC, NFKB2, RELB, RUNX3, TBX21, TCF7, ZBED1 [ReMap, DoRothEA confidence D]; CEBPA, CTCF, E2F1, FOS, FOXA1, FOXP1, GATA2, HNF4A, PRDM14, RUNX1, SPI1, TAL1, TFAP2C [PAZAR, DoRothEA confidence D]; STAT1 [ARACNe-GTEx, PAZAR, ReMap, DoRothEA confidence B]

Target: VRK2
Identifier: Q86Y07
Protein name: Serine/threonine-protein kinase VRK2